CZFP1 targets
Solanum lycopersicum, PlantRegMap

Transcription factor gene: Solyc04g077980.1
Product: C2H2-type zinc finger protein
Method: promoter scan with the factor's binding motif, no further support

Genes with the motif in their promoter (830):
ABCB21, ABCG60, ADH, AGO3, AIM1, ARG1, ARG2, BOP2, CPT1, CRF5, CRF6, CrtR-b1, CYP97C11, CZFP1, EIL1, ERF4, EXP2, EXPA3, Fni3, FPPS1, GH3-10, GH3-4, GMP, GWD, HDA3,
HDR, HsfA1a, HSP70, IAA19, INO, ldh2, ltpg1, MLO, MTS2, NHX1, NHX2, PCL1, PIN3, PIP2-6, PLDa2, PYD1A, SAP13, SIP1-3, Solyc00g006170.1, Solyc00g007050.1, Solyc00g009040.2, Solyc00g015750.1, Solyc00g024150.2, Solyc00g025300.1, Solyc00g027650.1,
Solyc00g049520.2, Solyc00g058890.1, Solyc00g059100.2, Solyc00g065620.1, Solyc00g090650.1, Solyc00g090660.1, Solyc00g092880.1, Solyc00g092890.1, Solyc00g167290.1, Solyc00g173430.1, Solyc00g192150.2, Solyc00g206460.1, Solyc00g213960.1, Solyc00g218560.1, Solyc00g249200.1, Solyc00g311230.2, Solyc01g005710.2, Solyc01g006080.1, Solyc01g006120.2, Solyc01g006970.2, Solyc01g007110.2, Solyc01g007250.2, Solyc01g007980.2, Solyc01g008300.1, Solyc01g008310.2,
Solyc01g008750.1, Solyc01g009050.2, Solyc01g009310.2, Solyc01g009420.2, Solyc01g009470.1, Solyc01g010680.1, Solyc01g010870.2, Solyc01g016710.1, Solyc01g016880.1, Solyc01g016910.1, Solyc01g016940.1, Solyc01g017610.1, Solyc01g020480.1, Solyc01g028870.2, Solyc01g034020.2, Solyc01g044290.1, Solyc01g050000.2, Solyc01g058680.1, Solyc01g065670.1, Solyc01g066560.2, Solyc01g066840.2, Solyc01g067450.1, Solyc01g067490.2, Solyc01g067510.2, Solyc01g067800.2,
Solyc01g068550.2, Solyc01g079490.2, Solyc01g079680.2, Solyc01g079760.2, Solyc01g080070.2, Solyc01g080530.2, Solyc01g081220.1, Solyc01g081290.2, Solyc01g087900.2, Solyc01g088530.2, Solyc01g089980.2, Solyc01g090350.2, Solyc01g090360.2, Solyc01g090760.2, Solyc01g091390.2, Solyc01g091550.2, Solyc01g094290.2, Solyc01g095280.2, Solyc01g095650.2, Solyc01g095930.2, Solyc01g096060.2, Solyc01g096330.2, Solyc01g096360.2, Solyc01g096720.2, Solyc01g097110.1,
Solyc01g097630.1, Solyc01g097750.1, Solyc01g098850.2, Solyc01g098860.2, Solyc01g099250.1, Solyc01g099260.2, Solyc01g099780.2, Solyc01g100380.2, Solyc01g100450.1, Solyc01g100710.2, Solyc01g100940.2, Solyc01g102520.2, Solyc01g103400.2, Solyc01g103430.2, Solyc01g103460.2, Solyc01g103780.2, Solyc01g105860.2, Solyc01g105990.2, Solyc01g106090.2, Solyc01g106720.1, Solyc01g107270.2, Solyc01g108710.2, Solyc01g108900.2, Solyc01g110220.1, Solyc01g110240.1,
Solyc01g110260.1, Solyc01g110270.2, Solyc01g111410.2, Solyc01g111470.2, Solyc01g112150.2, Solyc01g112170.2, Solyc02g005110.2, Solyc02g014320.1, Solyc02g020880.1, Solyc02g021170.1, Solyc02g021280.1, Solyc02g021530.1, Solyc02g023960.1, Solyc02g030330.1, Solyc02g030480.2, Solyc02g032440.1, Solyc02g037510.2, Solyc02g049070.2, Solyc02g055560.1, Solyc02g061620.1, Solyc02g061930.1, Solyc02g062070.1, Solyc02g062160.1, Solyc02g062760.2, Solyc02g063400.1,
Solyc02g063440.2, Solyc02g063470.1, Solyc02g064570.1, Solyc02g064650.2, Solyc02g064980.1, Solyc02g065320.1, Solyc02g068840.1, Solyc02g069850.2, Solyc02g070230.1, Solyc02g070590.2, Solyc02g070640.2, Solyc02g070850.1, Solyc02g072250.1, Solyc02g072330.1, Solyc02g072470.2, Solyc02g076930.1, Solyc02g076950.2, Solyc02g077240.2, Solyc02g077830.1, Solyc02g078820.2, Solyc02g079630.1, Solyc02g079740.1, Solyc02g080000.1, Solyc02g080250.1, Solyc02g080500.2,
Solyc02g080980.2, Solyc02g081490.2, Solyc02g081640.2, Solyc02g081920.2, Solyc02g082960.2, Solyc02g083020.1, Solyc02g083500.2, Solyc02g083780.1, Solyc02g084330.2, Solyc02g085530.1, Solyc02g085930.2, Solyc02g086240.2, Solyc02g086340.2, Solyc02g086550.2, Solyc02g086670.2, Solyc02g087060.2, Solyc02g087610.1, Solyc02g088350.2, Solyc02g088830.2, Solyc02g088850.2, Solyc02g088860.1, Solyc02g089300.2, Solyc02g089330.2, Solyc02g090470.2, Solyc02g090850.2,
Solyc02g091130.2, Solyc02g091290.2, Solyc02g091770.1, Solyc02g091930.2, Solyc02g092050.2, Solyc02g092660.2, Solyc02g092790.2, Solyc02g093110.2, Solyc02g093250.2, Solyc02g093260.1, Solyc02g094130.2, Solyc02g094310.1, Solyc02g094370.1, Solyc02g094380.1, Solyc02g094640.2, Solyc02g094690.1, Solyc03g005680.2, Solyc03g006160.1, Solyc03g006340.2, Solyc03g013070.1, Solyc03g013130.1, Solyc03g025460.2, Solyc03g025780.2, Solyc03g026020.2, Solyc03g026260.2,
Solyc03g026270.1, Solyc03g031760.2, Solyc03g031930.1, Solyc03g033450.2, Solyc03g033510.2, Solyc03g033660.2, Solyc03g044140.2, Solyc03g044160.1, Solyc03g044170.1, Solyc03g044630.1, Solyc03g045100.1, Solyc03g046310.1, Solyc03g053000.2, Solyc03g059270.2, Solyc03g059480.1, Solyc03g062960.1, Solyc03g063340.2, Solyc03g063560.2, Solyc03g071570.2, Solyc03g071770.1, Solyc03g082340.1, Solyc03g082490.2, Solyc03g082780.1, Solyc03g083020.2, Solyc03g083180.1,
Solyc03g083540.2, Solyc03g083730.1, Solyc03g093810.1, Solyc03g093930.2, Solyc03g095890.1, Solyc03g096010.1, Solyc03g097360.2, Solyc03g097540.1, Solyc03g097690.2, Solyc03g110950.1, Solyc03g111180.2, Solyc03g111670.2, Solyc03g112150.1, Solyc03g112260.2, Solyc03g112270.2, Solyc03g112370.1, Solyc03g112380.1, Solyc03g112490.1, Solyc03g113370.2, Solyc03g113940.2, Solyc03g114020.2, Solyc03g114200.2, Solyc03g114270.1, Solyc03g114850.2, Solyc03g115200.2,
Solyc03g115210.2, Solyc03g115980.1, Solyc03g116020.2, Solyc03g116380.2, Solyc03g116920.1, Solyc03g117140.1, Solyc03g117780.2, Solyc03g118530.2, Solyc03g118690.2, Solyc03g118790.1, Solyc03g119120.2, Solyc03g119130.2, Solyc03g119790.2, Solyc03g120290.2, Solyc03g120430.2, Solyc03g121790.2, Solyc03g123670.2, Solyc03g123870.2, Solyc04g005130.2, Solyc04g005330.2, Solyc04g005520.2, Solyc04g005760.1, Solyc04g007170.2, Solyc04g007330.1, Solyc04g007820.2,
Solyc04g008240.2, Solyc04g008290.2, Solyc04g008330.1, Solyc04g008900.2, Solyc04g009560.2, Solyc04g009580.2, Solyc04g009790.2, Solyc04g009880.1, Solyc04g011450.1, Solyc04g011940.1, Solyc04g014680.2, Solyc04g014830.1, Solyc04g015280.2, Solyc04g015420.1, Solyc04g015910.1, Solyc04g016360.2, Solyc04g016520.2, Solyc04g024500.2, Solyc04g025310.1, Solyc04g025950.1, Solyc04g039630.1, Solyc04g040150.1, Solyc04g049060.1, Solyc04g049680.2, Solyc04g049710.2,
Solyc04g049990.1, Solyc04g050090.1, Solyc04g050100.1, Solyc04g050390.1, Solyc04g050510.2, Solyc04g050540.2, Solyc04g050580.1, Solyc04g051160.1, Solyc04g051840.1, Solyc04g064580.1, Solyc04g064600.1, Solyc04g064930.2, Solyc04g071040.2, Solyc04g071720.1, Solyc04g072920.2, Solyc04g076390.2, Solyc04g077470.2, Solyc04g077570.1, Solyc04g077750.2, Solyc04g078870.2, Solyc04g079320.2, Solyc04g079560.2, Solyc04g080790.2, Solyc04g081540.2, Solyc04g081810.2,
Solyc04g082110.2, Solyc04g082960.1, Solyc05g006170.2, Solyc05g006550.2, Solyc05g007270.2, Solyc05g007570.2, Solyc05g008410.1, Solyc05g009040.2, Solyc05g009390.2, Solyc05g009510.1, Solyc05g009950.2, Solyc05g011950.1, Solyc05g011960.2, Solyc05g012250.1, Solyc05g012480.2, Solyc05g012840.1, Solyc05g013930.1, Solyc05g013990.2, Solyc05g015970.1, Solyc05g017810.1, Solyc05g018460.1, Solyc05g018550.2, Solyc05g018710.1, Solyc05g021310.1, Solyc05g021500.1,
Solyc05g023820.2, Solyc05g023840.1, Solyc05g024110.1, Solyc05g024390.1, Solyc05g026100.1, Solyc05g026230.1, Solyc05g026470.1, Solyc05g032760.2, Solyc05g041350.1, Solyc05g041390.1, Solyc05g043280.1, Solyc05g045630.1, Solyc05g047560.1, Solyc05g048770.2, Solyc05g050450.1, Solyc05g050840.2, Solyc05g051230.2, Solyc05g051340.1, Solyc05g051410.2, Solyc05g051770.2, Solyc05g051840.1, Solyc05g052910.2, Solyc05g053070.2, Solyc05g053120.1, Solyc05g053690.1,
Solyc05g054040.2, Solyc05g054400.2, Solyc05g054460.2, Solyc05g054560.2, Solyc05g054680.1, Solyc05g055050.1, Solyc05g055520.1, Solyc05g055720.1, Solyc05g055940.2, Solyc05g056120.2, Solyc06g005650.2, Solyc06g007750.1, Solyc06g008360.2, Solyc06g008980.2, Solyc06g009390.2, Solyc06g009470.1, Solyc06g017950.1, Solyc06g035840.1, Solyc06g036320.1, Solyc06g048390.1, Solyc06g048430.2, Solyc06g048790.1, Solyc06g048840.2, Solyc06g050110.1, Solyc06g050120.2,
Solyc06g050260.1, Solyc06g050360.2, Solyc06g050610.1, Solyc06g052110.1, Solyc06g052130.1, Solyc06g053190.2, Solyc06g053420.2, Solyc06g053600.2, Solyc06g053850.2, Solyc06g059840.2, Solyc06g060790.1, Solyc06g061200.1, Solyc06g062410.1, Solyc06g062570.1, Solyc06g062860.2, Solyc06g064890.2, Solyc06g066080.1, Solyc06g066710.1, Solyc06g068080.2, Solyc06g068240.2, Solyc06g068650.2, Solyc06g068910.2, Solyc06g069060.1, Solyc06g071780.2, Solyc06g071860.2,
Solyc06g072310.2, Solyc06g073310.2, Solyc06g073780.2, Solyc06g073850.1, Solyc06g074050.1, Solyc06g075120.1, Solyc06g075130.2, Solyc06g075360.2, Solyc06g075440.1, Solyc06g076200.1, Solyc06g076340.2, Solyc06g076670.2, Solyc06g076810.1, Solyc06g082210.1, Solyc06g082400.1, Solyc06g082410.1, Solyc06g082860.2, Solyc06g083220.2, Solyc06g084540.2, Solyc07g005410.2, Solyc07g005460.2, Solyc07g006050.1, Solyc07g006620.2, Solyc07g006810.2, Solyc07g006830.2,
Solyc07g007030.1, Solyc07g007130.1, Solyc07g007360.1, Solyc07g007570.1, Solyc07g008780.2, Solyc07g009490.2, Solyc07g014620.1, Solyc07g017930.1, Solyc07g020700.1, Solyc07g020880.1, Solyc07g021490.1, Solyc07g032400.1, Solyc07g037930.1, Solyc07g039190.2, Solyc07g040680.2, Solyc07g040750.1, Solyc07g041250.1, Solyc07g041320.1, Solyc07g041450.1, Solyc07g041460.1, Solyc07g041520.2, Solyc07g041680.1, Solyc07g041710.1, Solyc07g042170.2, Solyc07g042180.2,
Solyc07g043400.1, Solyc07g043600.2, Solyc07g047650.1, Solyc07g047810.1, Solyc07g047980.1, Solyc07g049370.2, Solyc07g051880.1, Solyc07g051990.1, Solyc07g052100.2, Solyc07g052490.2, Solyc07g053120.2, Solyc07g053540.1, Solyc07g053570.2, Solyc07g053820.2, Solyc07g053960.2, Solyc07g054200.2, Solyc07g054450.2, Solyc07g054540.2, Solyc07g054660.1, Solyc07g054760.1, Solyc07g054850.2, Solyc07g055210.2, Solyc07g061800.2, Solyc07g062150.2, Solyc07g062590.2,
Solyc07g062690.1, Solyc07g062700.2, Solyc07g063190.2, Solyc07g063520.2, Solyc07g063890.2, Solyc07g064030.2, Solyc07g064340.2, Solyc07g064580.2, Solyc07g065060.1, Solyc07g065440.2, Solyc07g065680.2, Solyc07g066370.2, Solyc08g005050.2, Solyc08g006650.2, Solyc08g007450.1, Solyc08g008130.2, Solyc08g008290.2, Solyc08g013890.2, Solyc08g014140.1, Solyc08g014150.2, Solyc08g014160.2, Solyc08g015780.2, Solyc08g016080.2, Solyc08g021950.1, Solyc08g029190.2,
Solyc08g042010.2, Solyc08g045780.2, Solyc08g048470.1, Solyc08g059690.1, Solyc08g061700.1, Solyc08g062830.1, Solyc08g062960.2, Solyc08g063090.2, Solyc08g065400.1, Solyc08g066610.2, Solyc08g067510.1, Solyc08g067890.2, Solyc08g068190.2, Solyc08g068210.2, Solyc08g069230.2, Solyc08g075190.1, Solyc08g075400.2, Solyc08g075780.2, Solyc08g075940.2, Solyc08g077150.2, Solyc08g077230.2, Solyc08g077400.1, Solyc08g077410.2, Solyc08g078670.2, Solyc08g078930.1,
Solyc08g079070.2, Solyc08g079110.2, Solyc08g080460.1, Solyc08g081580.2, Solyc08g082000.2, Solyc08g082750.2, Solyc08g082770.2, Solyc08g083150.1, Solyc08g083200.2, Solyc08g083510.1, Solyc09g005200.2, Solyc09g007120.2, Solyc09g008050.2, Solyc09g008520.2, Solyc09g009200.1, Solyc09g009900.2, Solyc09g010140.1, Solyc09g010450.1, Solyc09g010660.2, Solyc09g011240.2, Solyc09g011380.2, Solyc09g014630.1, Solyc09g014640.1, Solyc09g014680.1, Solyc09g014950.1,
Solyc09g015100.2, Solyc09g015510.1, Solyc09g018000.1, Solyc09g018330.1, Solyc09g018360.1, Solyc09g018450.2, Solyc09g018930.1, Solyc09g025270.2, Solyc09g031940.1, Solyc09g042290.1, Solyc09g042650.1, Solyc09g055290.1, Solyc09g055370.1, Solyc09g057760.2, Solyc09g059020.2, Solyc09g059200.1, Solyc09g059310.2, Solyc09g061430.2, Solyc09g063020.2, Solyc09g064190.1, Solyc09g064320.2, Solyc09g064790.2, Solyc09g064940.2, Solyc09g065180.2, Solyc09g065330.2,
Solyc09g065340.2, Solyc09g065390.1, Solyc09g065630.2, Solyc09g065730.2, Solyc09g065800.2, Solyc09g065880.2, Solyc09g066180.1, Solyc09g074370.2, Solyc09g074470.2, Solyc09g082710.2, Solyc09g083280.2, Solyc09g089640.2, Solyc09g089740.2, Solyc09g090670.2, Solyc09g090810.1, Solyc09g091230.2, Solyc09g097870.2, Solyc09g097890.2, Solyc09g098130.1, Solyc09g098360.2, Solyc09g098580.2, Solyc10g005220.2, Solyc10g005640.2, Solyc10g006080.1, Solyc10g006530.2,
Solyc10g006990.2, Solyc10g007510.1, Solyc10g007830.1, Solyc10g009200.2, Solyc10g018350.1, Solyc10g018610.1, Solyc10g018620.1, Solyc10g018710.1, Solyc10g024430.1, Solyc10g045600.1, Solyc10g046960.1, Solyc10g046980.1, Solyc10g047050.1, Solyc10g047620.1, Solyc10g047730.1, Solyc10g050840.1, Solyc10g051040.1, Solyc10g052430.1, Solyc10g052690.1, Solyc10g054750.1, Solyc10g055340.1, Solyc10g055350.1, Solyc10g055390.1, Solyc10g061890.1, Solyc10g076560.1,
Solyc10g076620.1, Solyc10g076860.1, Solyc10g076940.1, Solyc10g079640.1, Solyc10g079690.1, Solyc10g080270.1, Solyc10g080980.1, Solyc10g083410.1, Solyc10g083910.1, Solyc10g085120.1, Solyc10g085270.1, Solyc10g086020.1, Solyc10g086640.1, Solyc11g005390.1, Solyc11g005690.1, Solyc11g005770.1, Solyc11g006060.1, Solyc11g006170.1, Solyc11g006780.1, Solyc11g007160.1, Solyc11g008480.1, Solyc11g008920.1, Solyc11g009040.1, Solyc11g010690.1, Solyc11g010910.1,
Solyc11g012760.1, Solyc11g012870.1, Solyc11g012990.1, Solyc11g013770.1, Solyc11g013840.1, Solyc11g017270.1, Solyc11g017370.1, Solyc11g017380.1, Solyc11g017410.1, Solyc11g019960.1, Solyc11g027660.1, Solyc11g028190.1, Solyc11g028320.1, Solyc11g030570.1, Solyc11g030700.1, Solyc11g040350.1, Solyc11g042480.1, Solyc11g042590.1, Solyc11g043200.1, Solyc11g044450.1, Solyc11g044520.1, Solyc11g045040.1, Solyc11g051190.1, Solyc11g061960.1, Solyc11g062220.1,
Solyc11g062360.1, Solyc11g063750.1, Solyc11g065480.1, Solyc11g065710.1, Solyc11g066510.1, Solyc11g066720.1, Solyc11g066800.1, Solyc11g068670.1, Solyc11g068680.1, Solyc11g069520.1, Solyc11g072100.1, Solyc11g072470.1, Solyc11g072820.1, Solyc11g072850.1, Solyc11g073110.1, Solyc12g005560.1, Solyc12g005850.1, Solyc12g006060.1, Solyc12g006480.1, Solyc12g008510.1, Solyc12g008520.1, Solyc12g008720.1, Solyc12g008970.1, Solyc12g009670.1, Solyc12g009940.1,
Solyc12g010440.1, Solyc12g010550.1, Solyc12g013610.1, Solyc12g014120.1, Solyc12g014370.1, Solyc12g014490.1, Solyc12g014540.1, Solyc12g017470.1, Solyc12g017760.1, Solyc12g019730.1, Solyc12g021240.1, Solyc12g026450.1, Solyc12g027640.1, Solyc12g027780.1, Solyc12g027830.1, Solyc12g036870.1, Solyc12g036890.1, Solyc12g036930.1, Solyc12g037940.1, Solyc12g038470.1, Solyc12g038680.1, Solyc12g038750.1, Solyc12g038790.1, Solyc12g040470.1, Solyc12g041970.1,
Solyc12g042420.1, Solyc12g042610.1, Solyc12g042950.1, Solyc12g044210.1, Solyc12g049100.1, Solyc12g049240.1, Solyc12g049480.1, Solyc12g049510.1, Solyc12g056950.1, Solyc12g062880.1, Solyc12g077390.1, Solyc12g077490.1, Solyc12g087950.1, Solyc12g095760.1, Solyc12g095850.1, Solyc12g096030.1, Solyc12g096140.1, Solyc12g098150.1, Solyc12g098400.1, Solyc12g098890.1, Solyc12g099240.1, Solyc12g100150.1, sps, SPT, SYMRK,
TCP5, TFAM1, UBC27, vicilin, ZEP
